Pathway: Fructose and mannose metabolism - Latilactobacillus sakei subsp. sakei
KEGG pathway lsa00051
Organism: Latilactobacillus sakei subsp. sakei (Prokaryotes > Bacteria > Bacilli > Latilactobacillus)
Projected from a reference pathway through KEGG orthologs, so not all of it need apply to this organism.
Class: Metabolism > Carbohydrate metabolism

## Reactions
D-Fructose 6-phosphate <=> D-Mannose 6-phosphate. D-Mannose 6-phosphate <=> D-Fructose 6-phosphate (R00772, EC 5.3.1.8). Catalysed by mannose-6-phosphate isomerase: manA (LCA_1146).
D-Fructose => D-Fructose 6-phosphate. ATP + D-Fructose <=> ADP + D-Fructose 6-phosphate (R00760, EC 2.7.1.4). Catalysed by fructokinase: scrK (LCA_1790).
D-Fructose 6-phosphate => D-Fructose 1,6-bisphosphate. ATP + D-Fructose 6-phosphate <=> ADP + D-Fructose 1,6-bisphosphate (R00756, EC 2.7.1.11). Catalysed by 6-phosphofructokinase 1: pfk (LCA_1033).
D-Fructose 1,6-bisphosphate => D-Fructose 6-phosphate. D-Fructose 1,6-bisphosphate + H2O <=> D-Fructose 6-phosphate + Orthophosphate (R00762, EC 3.1.3.11). Catalysed by fructose-1,6-bisphosphatase III: fbp (LCA_1778).
D-Fructose 1,6-bisphosphate <=> D-Glyceraldehyde 3-phosphate. D-Fructose 1,6-bisphosphate <=> Glycerone phosphate + D-Glyceraldehyde 3-phosphate (R01068, EC 4.1.2.13). Catalysed by fructose-bisphosphate aldolase, class II: fba (LCA_1527).
D-Glyceraldehyde 3-phosphate <=> Glycerone phosphate (R01015, EC 5.3.1.1). Catalysed by triosephosphate isomerase (TIM): tpi (LCA_0606).
D-Fructose 1-phosphate <=> Glycerone phosphate + D-Glyceraldehyde (R02568, EC 4.1.2.13). Catalysed by fructose-bisphosphate aldolase, class II: fba.
D-Fructose 1-phosphate => D-Fructose 1,6-bisphosphate. ATP + D-Fructose 1-phosphate <=> ADP + D-Fructose 1,6-bisphosphate (R13203, EC 2.7.1.56). Catalysed by 1-phosphofructokinase: fruK (LCA_1049).
D-Fructose => D-Fructose 1-phosphate. Protein N(pi)-phospho-L-histidine + D-Fructose <=> Protein histidine + D-Fructose 1-phosphate (R03232, EC 2.7.1.202). Catalysed by fructose PTS system EIIBC or EIIC component: fruA (LCA_1050).
D-Mannose => D-Mannose 6-phosphate. Protein N(pi)-phospho-L-histidine + D-Mannose <=> Protein histidine + D-Mannose 6-phosphate (R02630, EC 2.7.1.191). Catalysed by mannose PTS system EIIAB component: manL (LCA_0449); mannose PTS system EIIC component: manM (LCA_0450); mannose PTS system EIID component: manN (LCA_0451).
D-Sorbitol => Sorbitol 6-phosphate. Protein N(pi)-phospho-L-histidine + D-Sorbitol <=> Protein histidine + Sorbitol 6-phosphate (R05820, EC 2.7.1.198). Catalysed by glucitol/sorbitol PTS system EIIA component: LCA_0471.
